1-deoxy-D-xylulose 5-phosphate biosynthesis in Polynucleobacter arcticus

Class: Metabolic intermediate biosynthesis. Proteins placed by automatic annotation (unreviewed entries).

Sub-pathway: 1-deoxy-D-xylulose 5-phosphate from D-glyceraldehyde 3-phosphate and pyruvate
Step 1 of 1: 1-deoxy-D-xylulose-5-phosphate synthase (EC 2.2.1.7). Genes: dxs (DN92_08840, A0A6M9PYT5)
  D-glyceraldehyde 3-phosphate + pyruvate + H(+) = 1-deoxy-D-xylulose 5-phosphate + CO2 [RHEA:12605]
